Organism: Oryza sativa ssp. japonica
Source: MapMan bin assignment (PLAZA 5.0)

P-coumaroyl-CoA biosynthesis (21):
- LOC4328485 (probable 4-coumarate--CoA ligase 3)
- LOC4345054 (probable 4-coumarate--CoA ligase 1)
- LOC4338861 (phenylalanine ammonia-lyase)
- LOC4350190 (F-box/kelch-repeat protein At2g44130)
- LOC9271676 (phenylalanine ammonia-lyase-like)
- LOC4330037 (phenylalanine ammonia-lyase)
- LOC107277071 (F-box/kelch-repeat protein SKIP20)
- LOC4351235 (phenylalanine ammonia-lyase)
- LOC9267696 (F-box/kelch-repeat protein At1g80440)
- LOC4336415 (phenylalanine ammonia-lyase)
- LOC4345717 (probable 4-coumarate--CoA ligase 5)
- LOC4330407 (probable 4-coumarate--CoA ligase 2)
- LOC4352358 (phenylalanine ammonia-lyase)
- LOC4331748 (F-box/kelch-repeat protein At1g55270)
- LOC4341426 (F-box/kelch-repeat protein At1g80440)
- LOC4330040 (phenylalanine ammonia-lyase-like)
- LOC4341718 (probable 4-coumarate--CoA ligase 4)
- LOC4328661 (F-box/kelch-repeat protein At1g55270)
- LOC4348597 (F-box/kelch-repeat protein At1g55270)
- LOC4330036 (phenylalanine ammonia-lyase)
- LOC4338409 (trans-cinnamate 4-monooxygenase-like)

Flavonoid biosynthesis (30):
- LOC4334588 (chalcone--flavonone isomerase-like)
- LOC9268427 (UDP-glycosyltransferase 89B2)
- LOC4348804 (3-ketoacyl-CoA thiolase 2, peroxisomal)
- LOC9271853 (aureusidin synthase)
- LOC4332311 (leucoanthocyanidin reductase)
- LOC4341576 (leucoanthocyanidin dioxygenase 2-like)
- Os01g0891300
- LOC4342725 (chalcone synthase 2)
- Rd
- LOC4331150 (3-ketoacyl-CoA thiolase 2, peroxisomal)
- LOC4340373 (anthocyanidin 3-O-glucosyltransferase)
- LOC4336764 (flavanone 3-dioxygenase 2-like)
- LOC4351321 (chalcone isomerase-like protein 2)
- LOC9270463 (flavanone 3-dioxygenase 1-like)
- LOC4325716 (leucoanthocyanidin dioxygenase 1)
- LOC9270209 (F-box/kelch-repeat protein At1g23390)
- Os04g0624400
- LOC107276011 (UDP-glycosyltransferase 89B2)
- LOC4348450 (acetyl-CoA carboxylase 1-like)
- LOC4324128 (polyphenol oxidase, chloroplastic)
- LOC4348304 (flavonoid 3'-monooxygenase CYP75B3-like)
- LOC4337055 (polyphenol oxidase I, chloroplastic)
- LOC4330843 (flavonol synthase/flavanone 3-hydroxylase)
- LOC4342400 (anthocyanidin 3-O-glucosyltransferase)
- LOC4324637 (3-hydroxyisobutyryl-CoA hydrolase-like protein 5)
- LOC4349607 (chalcone isomerase-like protein 2)
- LOC4331443 (flavanone 3-dioxygenase 2-like)
- LOC4341526 (cytochrome P450 93A3)
- LOC4350636 (chalcone synthase 1-like)
- LOC107276662 (flavonol 3-O-glucosyltransferase UGT89B1)

Coumarin biosynthesis (1):
- LOC4340176 (tetrahydroanabasine acetyltransferase)

MapMan bin: Secondary metabolism > phenolics
Identifier: 9.2
Parent bin: Secondary metabolism
Child terms with annotated genes: Secondary metabolism > phenolics > p-coumaroyl-CoA biosynthesis (21); Secondary metabolism > phenolics > flavonoid biosynthesis (30); Secondary metabolism > phenolics > coumarin biosynthesis (1)
